FAD biosynthesis in Kocuria turfanensis

Class: Cofactor biosynthesis. Proteins placed by automatic annotation (unreviewed entries).

Sub-pathway: FAD from FMN
Step 1 of 1: FAD synthase (EC 2.7.7.2); riboflavin kinase (EC 2.7.1.26). Genes: KTU01_08760 (A0A512IAN2)
  FMN + ATP + H(+) = FAD + diphosphate [RHEA:17237]
  riboflavin + ATP = FMN + ADP + H(+) [RHEA:14357]
